L-threonine biosynthesis in Ophiocordyceps camponoti-rufipedis

Class: Amino-acid biosynthesis. Proteins placed by automatic annotation (unreviewed entries).

Sub-pathway: L-threonine from L-aspartate
Step 2 of 5: aspartate-semialdehyde dehydrogenase (EC 1.2.1.11). Genes: CDD80_2776 (A0A2C5Z1K2)
  L-aspartate 4-semialdehyde + phosphate + NADP(+) = 4-phospho-L-aspartate + NADPH + H(+) [RHEA:24284]
Step 3 of 5: homoserine dehydrogenase (EC 1.1.1.3). Genes: CDD80_7616 (A0A2C5YFL4)
  L-homoserine + NADP(+) = L-aspartate 4-semialdehyde + NADPH + H(+) [RHEA:15761]
Step 4 of 5: homoserine kinase (EC 2.7.1.39). Genes: CDD80_1871 (A0A2C5Z8K9)
  L-homoserine + ATP = O-phospho-L-homoserine + ADP + H(+) [RHEA:13985]
